Organism: Pseudomonas eucalypticola. Proteins placed by automatic annotation (unreviewed entries).

Sub-pathway: D-ribose 5-phosphate from beta-D-ribopyranose
Step 1 of 2: D-ribose pyranase (EC 5.4.99.62). Genes: rbsD (HWQ56_19710, A0A7D5HYR4)
  beta-D-ribopyranose = beta-D-ribofuranose [RHEA:25432]
Step 2 of 2: ribokinase (EC 2.7.1.15). Genes: rbsK (HWQ56_19715, A0A7D5D969)
  D-ribose + ATP = D-ribose 5-phosphate + ADP + H(+) [RHEA:13697]

Pathway: D-ribose degradation (carbohydrate metabolism) in Pseudomonas eucalypticola.
